Protein translocation > endoplasmic reticulum > co-translational insertion system > SRP (signal recognition particle) receptor complex > component SR-alpha
Trochodendron aralioides, MapMan bin assignment (PLAZA 5.0)

Identifier: 23.3.1.2.1
Parent bin: Protein translocation > endoplasmic reticulum > co-translational insertion system > SRP (signal recognition particle) receptor complex

Genes assigned to this bin (2):
- TAR383G0178
- TAR625G0332
